One subsystem of Gut microbiome atlas model msp_0029, a genome-scale metabolic model of [Eubacterium] eligens (metagenomic species pangenome msp_0029): 166 reactions.
The model file names no subsystems; reactions are grouped by the subsystem or pathway that their identifiers have in BiGG, VMH, KEGG or MetaCyc, so a group may be only a fragment of its pathway.

1. t_Cl
   Cl- [boundary] <-> Cl- [cytosol]

2. t_Sulfate
   Sulfate [boundary] <-> Sulfate [cytosol]

3. t_Cu2+
   Cu2+ [boundary] <-> Cu2+ [cytosol]

4. t_Mg
   Mg [boundary] <-> Mg [cytosol]

5. t_Ca2+
   Ca2+ [boundary] <-> Ca2+ [cytosol]

6. t_NH3
   NH3 [boundary] <-> NH3 [cytosol]

7. t_H2O
   H2O [boundary] <-> H2O [cytosol]

8. t_Biomass
   Biomass [boundary] <-> Biomass [cytosol]

9. t_D-Lactate
   D-Lactate [boundary] <-> D-Lactate [cytosol]

10. t_Ethanol
   Ethanol [boundary] <-> Ethanol [cytosol]

11. t_Formate
   Formate [boundary] <-> Formate [cytosol]

12. t_H2
   H2 [boundary] <-> H2 [cytosol]

13. t_L-Lactate
   L-Lactate [boundary] <-> L-Lactate [cytosol]

14. t_Nitrite
   Nitrite [boundary] <-> Nitrite [cytosol]

15. t_Phosphate
   Phosphate [boundary] <-> Phosphate [cytosol]

16. t_Propionate
   Propionate [boundary] <-> Propionate [cytosol]

17. t_O2
   O2 [boundary] <-> O2 [cytosol]

18. t_D-Glucose
   D-Glucose [boundary] <-> D-Glucose [cytosol]

19. t_CO2
   CO2 [boundary] <-> CO2 [cytosol]

20. t_Acetate
   Acetate [boundary] <-> Acetate [cytosol]

21. t_Succinate
   Succinate [boundary] <-> Succinate [cytosol]

22. t_(S,S)-2,3-Butanediol
   (S,S)-2,3-Butanediol [boundary] <-> (S,S)-2,3-Butanediol [cytosol]

23. t_BDOH
   BDOH [boundary] <-> BDOH [cytosol]

24. t_H2S
   H2S [boundary] <-> H2S [cytosol]

25. t_Fe2
   Fe2+ [boundary] <-> Fe2+ [cytosol]

26. t_fe3
   fe3 [boundary] <-> fe3 [cytosol]

27. t_Acetaldehyde
   Acetaldehyde [boundary] <-> Acetaldehyde [cytosol]

28. t_Adenosine
   Adenosine [boundary] <-> Adenosine [cytosol]

29. t_Allantoin
   Allantoin [boundary] <-> Allantoin [cytosol]

30. t_AMP
   AMP [boundary] <-> AMP [cytosol]

31. t_Amylotriose
   Amylotriose [boundary] <-> Amylotriose [cytosol]

32. t_BIOT
   BIOT [boundary] <-> BIOT [cytosol]

33. t_Choline
   Choline [boundary] <-> Choline [cytosol]

34. t_Cytidine
   Cytidine [boundary] <-> Cytidine [cytosol]

35. t_Cytosine
   Cytosine [boundary] <-> Cytosine [cytosol]

36. t_DAlanine
   D-Alanine [boundary] <-> D-Alanine [cytosol]

37. t_Deoxyadenosine
   Deoxyadenosine [boundary] <-> Deoxyadenosine [cytosol]

38. t_Deoxycytidine
   Deoxycytidine [boundary] <-> Deoxycytidine [cytosol]

39. t_Deoxyguanosine
   Deoxyguanosine [boundary] <-> Deoxyguanosine [cytosol]

40. t_Deoxyinosine
   Deoxyinosine [boundary] <-> Deoxyinosine [cytosol]

41. t_Deoxyuridine
   Deoxyuridine [boundary] <-> Deoxyuridine [cytosol]

42. t_DRibose
   D-Ribose [boundary] <-> D-Ribose [cytosol]

43. t_DSerine
   D-Serine [boundary] <-> D-Serine [cytosol]

44. t_GLUM
   GLUM [boundary] <-> GLUM [cytosol]

45. t_Glycerol
   Glycerol [boundary] <-> Glycerol [cytosol]

46. t_GSH
   GSH [boundary] <-> GSH [cytosol]

47. t_Guanine
   Guanine [boundary] <-> Guanine [cytosol]

48. t_H2S2O3
   H2S2O3 [boundary] <-> H2S2O3 [cytosol]

49. t_Heme
   Heme [boundary] <-> Heme [cytosol]

50. t_Homocysteine
   Homocysteine [boundary] <-> Homocysteine [cytosol]

51. t_HYXN
   HYXN [boundary] <-> HYXN [cytosol]

52. t_Inosine
   Inosine [boundary] <-> Inosine [cytosol]

53. t_LACT
   LACT [boundary] <-> LACT [cytosol]

54. t_LAlanine
   L-Alanine [boundary] <-> L-Alanine [cytosol]

55. t_LArabinose
   L-Arabinose [boundary] <-> L-Arabinose [cytosol]

56. t_LArginine
   L-Arginine [boundary] <-> L-Arginine [cytosol]

57. t_LAsparagine
   L-Asparagine [boundary] <-> L-Asparagine [cytosol]

58. t_LAspartate
   L-Aspartate [boundary] <-> L-Aspartate [cytosol]

59. t_LCysteine
   L-Cysteine [boundary] <-> L-Cysteine [cytosol]

60. t_LGlutamate
   L-Glutamate [boundary] <-> L-Glutamate [cytosol]

61. t_LGlutamine
   L-Glutamine [boundary] <-> L-Glutamine [cytosol]

62. t_LHistidine
   L-Histidine [boundary] <-> L-Histidine [cytosol]

63. t_LInositol
   L-Inositol [boundary] <-> L-Inositol [cytosol]

64. t_LIsoleucine
   L-Isoleucine [boundary] <-> L-Isoleucine [cytosol]

65. t_LLeucine
   L-Leucine [boundary] <-> L-Leucine [cytosol]

66. t_LLysine
   L-Lysine [boundary] <-> L-Lysine [cytosol]

67. t_LMethionine
   L-Methionine [boundary] <-> L-Methionine [cytosol]

68. t_LPhenylalanine
   L-Phenylalanine [boundary] <-> L-Phenylalanine [cytosol]

69. t_LThreonine
   L-Threonine [boundary] <-> L-Threonine [cytosol]

70. t_LTryptophan
   L-Tryptophan [boundary] <-> L-Tryptophan [cytosol]

71. t_LTyrosine
   L-Tyrosine [boundary] <-> L-Tyrosine [cytosol]

72. t_LValine
   L-Valine [boundary] <-> L-Valine [cytosol]

73. t_Maltose
   Maltose [boundary] <-> Maltose [cytosol]

74. t_Niacin
   Niacin [boundary] <-> Niacin [cytosol]

75. t_Ornithine
   Ornithine [boundary] <-> Ornithine [cytosol]

76. t_PPi
   PPi [boundary] <-> PPi [cytosol]

77. t_Pyridoxol
   Pyridoxol [boundary] <-> Pyridoxol [cytosol]

78. t_XAN
   XAN [boundary] <-> XAN [cytosol]

79. t_1,3Propanediol
   1,3-Propanediol [boundary] <-> 1,3-Propanediol [cytosol]

80. t_5Deoxyadenosine
   5'-Deoxyadenosine [boundary] <-> 5'-Deoxyadenosine [cytosol]

81. t_Acetoacetate
   Acetoacetate [boundary] <-> Acetoacetate [cytosol]

82. t_Calomide
   Calomide [boundary] <-> Calomide [cytosol]

83. t_Carnosine
   Carnosine [boundary] <-> Carnosine [cytosol]

84. t_Cbl
   Cbl [boundary] <-> Cbl [cytosol]

85. t_Citrate
   Citrate [boundary] <-> Citrate [cytosol]

86. t_CysGly
   Cys-Gly [boundary] <-> Cys-Gly [cytosol]

87. t_Glycine
   Glycine [boundary] <-> Glycine [cytosol]

88. t_Glycolaldehyde
   Glycolaldehyde [boundary] <-> Glycolaldehyde [cytosol]

89. t_LProline
   L-Proline [boundary] <-> L-Proline [cytosol]

90. t_Maltohexaose
   Maltohexaose [boundary] <-> Maltohexaose [cytosol]

91. t_Methanol
   Methanol [boundary] <-> Methanol [cytosol]

92. t_NAcetylDglucosamine
   N-Acetyl-D-glucosamine [boundary] <-> N-Acetyl-D-glucosamine [cytosol]

93. t_PM
   PM [boundary] <-> PM [cytosol]

94. t_Putrescine
   Putrescine [boundary] <-> Putrescine [cytosol]

95. t_Pyridoxal
   Pyridoxal [boundary] <-> Pyridoxal [cytosol]

96. t_Riboflavin
   Riboflavin [boundary] <-> Riboflavin [cytosol]

97. t_Salicin
   Salicin [boundary] <-> Salicin [cytosol]

98. t_Sorbitol
   Sorbitol [boundary] <-> Sorbitol [cytosol]

99. t_Spermidine
   Spermidine [boundary] <-> Spermidine [cytosol]

100. t_Sucrose
   Sucrose [boundary] <-> Sucrose [cytosol]

101. t_Taurine
   Taurine [boundary] <-> Taurine [cytosol]

102. t_Thiamin
   Thiamin [boundary] <-> Thiamin [cytosol]

103. t_Thymidine
   Thymidine [boundary] <-> Thymidine [cytosol]

104. t_TRHL
   TRHL [boundary] <-> TRHL [cytosol]

105. t_Uracil
   Uracil [boundary] <-> Uracil [cytosol]

106. t_Uridine
   Uridine [boundary] <-> Uridine [cytosol]

107. t_Ursin
   Ursin [boundary] <-> Ursin [cytosol]

108. t_Mn2+
   Mn2+ [boundary] <-> Mn2+ [cytosol]

109. t_Formaldehyde
   Formaldehyde [boundary] <-> Formaldehyde [cytosol]

110. t_Fumarate
   Fumarate [boundary] <-> Fumarate [cytosol]

111. t_Oxidized glutathione
   Oxidized glutathione [boundary] <-> Oxidized glutathione [cytosol]

112. t_Adenine
   Adenine [boundary] <-> Adenine [cytosol]

113. t_Nicotinamide
   Nicotinamide [boundary] <-> Nicotinamide [cytosol]

114. t_4-Hydroxybenzoate
   4-Hydroxybenzoate [boundary] <-> 4-Hydroxybenzoate [cytosol]

115. t_Co2+
   Co2+ [boundary] <-> Co2+ [cytosol]

116. t_D-Glutamate
   D-Glutamate [boundary] <-> D-Glutamate [cytosol]

117. t_Chorismate
   Chorismate [boundary] <-> Chorismate [cytosol]

118. t_Folate
   Folate [boundary] <-> Folate [cytosol]

119. t_N-Acetyl-D-mannosamine
   N-Acetyl-D-mannosamine [boundary] <-> N-Acetyl-D-mannosamine [cytosol]

120. t_Siroheme
   Siroheme [boundary] <-> Siroheme [cytosol]

121. t_Selenate
   Selenate [boundary] <-> Selenate [cytosol]

122. t_Menaquinone 7
   Menaquinone 7 [boundary] <-> Menaquinone 7 [cytosol]

123. NADH dehydrogenase (menaquinone-7 & 4 protons), EC 1.6.5.3
   NADH [cytosol] + 5 H+ [cytosol] + Menaquinone 7 [cytosol] -> NAD [cytosol] + mql7 [cytosol] + 4 H+ [extracellularC]

124. NADH dehydrogenase (Menaquinone 7 & 2 protons)
   NADH [cytosol] + 3 H+ [cytosol] + Menaquinone 7 [cytosol] -> NAD [cytosol] + mql7 [cytosol] + 2 H+ [extracellularC]

125. t_2-Demethylmenaquinone 8
   2-Demethylmenaquinone 8 [boundary] <-> 2-Demethylmenaquinone 8 [cytosol]

126. NADH dehydrogenase (demethylmenaquinone-8 & 3 protons) (periplasm), EC 1.6.5.3
   NADH [cytosol] + 2-Demethylmenaquinone 8 [cytosol] + H+ [extracellularC] -> NAD [cytosol] + 2-Demethylmenaquinol 8 [cytosol]

127. NADH dehydrogenase (demethylmenaquinone-8 & 2.8 protons), EC 1.6.5.3
   NADH [cytosol] + 3.8 H+ [cytosol] + 2-Demethylmenaquinone 8 [cytosol] -> NAD [cytosol] + 2-Demethylmenaquinol 8 [cytosol] + 2.8 H+ [extracellularC]

128. t_Menaquinone 8
   Menaquinone 8 [boundary] <-> Menaquinone 8 [cytosol]

129. NADH dehydrogenase (menaquinone-8 & 3 protons) (periplasm), EC 1.6.5.3
   NADH [cytosol] + 4 H+ [cytosol] + Menaquinone 8 [cytosol] -> NAD [cytosol] + Menaquinol 8 [cytosol] + 3 H+ [extracellularC]

130. NADH dehydrogenase (menaquinone-8 & 2 protons), EC 1.6.5.3
   NADH [cytosol] + 3 H+ [cytosol] + Menaquinone 8 [cytosol] -> NAD [cytosol] + Menaquinol 8 [cytosol] + 2 H+ [extracellularC]

131. t_Ubiquinone-8
   Ubiquinone-8 [boundary] <-> Ubiquinone-8 [cytosol]

132. t_2-Oxobutyrate
   2-Oxobutyrate [boundary] <-> 2-Oxobutyrate [cytosol]

133. t_3MOP
   3MOP [boundary] <-> 3MOP [cytosol]

134. t_ABEE
   ABEE [boundary] <-> ABEE [cytosol]

135. t_Neu5Ac
   Neu5Ac [boundary] <-> Neu5Ac [cytosol]

136. t_Glycerol-3-phosphate
   Glycerol-3-phosphate [boundary] <-> Glycerol-3-phosphate [cytosol]

137. t_H+
   H+ [boundary] <-> H+ [cytosol]

138. t_indol
   indol [boundary] <-> indol [cytosol]

139. t_Nicotinamide ribonucleotide
   Nicotinamide ribonucleotide [boundary] <-> Nicotinamide ribonucleotide [cytosol]

140. t_PAN
   PAN [boundary] <-> PAN [cytosol]

141. t_Pyridoxal phosphate
   Pyridoxal phosphate [boundary] <-> Pyridoxal phosphate [cytosol]

142. t_Zn2+
   Zn2+ [boundary] <-> Zn2+ [cytosol]

143. t_1,2-Diacyl-sn-glycerol dioctadecanoyl
   1,2-Diacyl-sn-glycerol dioctadecanoyl [boundary] <-> 1,2-Diacyl-sn-glycerol dioctadecanoyl [cytosol]

144. t_meso-2,6-Diaminopimelate
   meso-2,6-Diaminopimelate [boundary] <-> meso-2,6-Diaminopimelate [cytosol]

145. t_L-Serine
   L-Serine [boundary] <-> L-Serine [cytosol]

146. t_D-Fructose
   D-Fructose [boundary] <-> D-Fructose [cytosol]

147. t_D-Mannose
   D-Mannose [boundary] <-> D-Mannose [cytosol]

148. t_D-Mannitol
   D-Mannitol [boundary] <-> D-Mannitol [cytosol]

149. t_L-Rhamnose
   L-Rhamnose [boundary] <-> L-Rhamnose [cytosol]

150. t_beta D-Galactose
   beta D-Galactose [boundary] <-> beta D-Galactose [cytosol]

151. t_L-Fucose
   L-Fucose [boundary] <-> L-Fucose [cytosol]

152. t_Arabinan
   Arabinan [boundary] <-> Arabinan [cytosol]

153. t_Starch
   Starch [boundary] <-> Starch [cytosol]

154. t_octanoate
   octanoate [boundary] <-> octanoate [cytosol]

155. t_Melibiose
   Melibiose [boundary] <-> Melibiose [cytosol]

156. t_Amylose
   Amylose [boundary] <-> Amylose [cytosol]

157. t_Raffinose_Melitose
   Melitose [boundary] <-> Melitose [cytosol]

158. t_Isovaleric_acid
   Isovaleric acid [boundary] <-> Isovaleric acid [cytosol]

159. t_H2O2
   H2O2 [boundary] <-> H2O2 [cytosol]

160. t_Nitric_oxide
   NO [boundary] <-> NO [cytosol]

161. NADH dehydrogenase (ubiquinone-8 & 3 protons) (periplasm), EC 1.6.5.3
   NADH [cytosol] + 4 H+ [cytosol] + Ubiquinone-8 [cytosol] -> NAD [cytosol] + Ubiquinol-8 [cytosol] + 3 H+ [extracellularC]

162. NADH:ubiquinone oxidoreductase, EC 1.6.5.3, 1.6.99.3
   QH2 [cytosol] -> Q [cytosol] + 2 H+ [extracellularC]

163. NADH dehydrogenase (ubiquinone-8 & 4 protons), EC 1.6.5.3
   NADH [cytosol] + 5 H+ [cytosol] + Ubiquinone-8 [cytosol] -> NAD [cytosol] + Ubiquinol-8 [cytosol] + 4 H+ [extracellularC]

164. NADH dehydrogenase (methylmenaquinone-7 & 4 protons), EC 1.6.5.3
   NADH [cytosol] + 5 H+ [cytosol] + methylmenaquinone 7 [cytosol] -> NAD [cytosol] + methymenaquinol 7 [cytosol] + 4 H+ [extracellularC]

165. NADH dehydrogenase (ubiquinone-8 & 3.5 protons), EC 1.6.5.3
   NADH [cytosol] + 4.5 H+ [cytosol] + Ubiquinone-8 [cytosol] -> NAD [cytosol] + Ubiquinol-8 [cytosol] + 3.5 H+ [extracellularC]

166. t_Sulfite
   Sulfite [boundary] <-> Sulfite [cytosol]

Subsystem: Transport